EMBL GEMs Cobetia crustatorum JO1: Glycerophospholipid metabolism (part 2 of 2)
Organism: Cobetia crustatorum JO1
166 reactions and 21 genes.
The model file names no subsystems; reactions are grouped by the subsystem or pathway that their identifiers have in BiGG, VMH, KEGG or MetaCyc, so a group may be only a fragment of its pathway.

- Sn-Glycero-3-phosphoethanolamine + H2O → Ethanolamine + Glycerol 3-phosphate + H+ in the cytosol. Glycerophosphodiester phosphodiesterase (Glycerophosphoethanolamine) (EC 3.1.4.46), encoded by WP_024951390.1 or WP_035160036.1.
- Glycerophosphoserine + H2O → Glycerol 3-phosphate + H+ + L-Serine in the cytosol. Glycerophosphodiester phosphodiesterase (Glycerophosphoserine) (EC 3.1.4.46), encoded by WP_024951390.1 or WP_035160036.1.
- Glycerophosphoserine + H2O → Glycerol 3-phosphate + H+ + L-Serine in the periplasm. Glycerophosphodiester phosphodiesterase (Glycerophosphoserine) (EC 3.1.4.46), encoded by WP_035160036.1.
- Glycerophosphoglycerol + H2O → Glycerol + Glycerol 3-phosphate + H+ in the cytosol. Glycerophosphodiester phosphodiesterase (Glycerophosphoglycerol) (EC 3.1.4.46), encoded by WP_024951390.1 or WP_035160036.1.
- Sn-Glycero-3-phospho-1-inositol + H2O → Glycerol 3-phosphate + H+ + Myo-Inositol in the cytosol. Glycerophosphodiester phosphodiesterase (Glycerophosphoinositol) (EC 3.1.4.44), encoded by WP_024951390.1 or WP_035160036.1.
- Sn-Glycero-3-phospho-1-inositol + H2O → Glycerol 3-phosphate + H+ + Myo-Inositol in the periplasm. Glycerophosphodiester phosphodiesterase (Glycerophosphoinositol) (EC 3.1.4.44), encoded by WP_035160036.1.
- H2O + Phosphatidylglycerophosphate (didodecanoyl, n-C12:0) → Phosphatidylglycerol (didodecanoyl, n-C12:0) + Phosphate in the periplasm. Phosphatidylglycerol phosphate phosphatase (periplasm, n-C14:0) (EC 3.1.3.27), encoded by WP_024951171.1.
- 2 Phosphatidylglycerol (didodecanoyl, n-C12:0) ⇌ Cardiolipin (tetradodecanoyl, n-C12:0) + Glycerol in the periplasm. Cardiolipin synthase (periplasmic, n-C12:0), encoded by WP_024950825.1 or WP_024951991.1.
- Cardiolipin (tetradodecanoyl, n-C12:0) + H2O → H+ + 1,2-didodecanoyl-sn-glycerol 3-phosphate + Phosphatidylglycerol (didodecanoyl, n-C12:0) in the periplasm. Cardiolipin hydrolase (periplasm, n-C12:0), no gene assigned.
- H2O + 1,2-didodecanoyl-sn-glycerol 3-phosphate → 1-dodecanoyl-sn-glycerol 3-phosphate + Dodecanoate (n-C12:0) + H+ in the periplasm. Phospholipase A2 (phosphatidate, n-C12:0) (periplasm) (EC 3.1.1.4), encoded by WP_084488193.1.
- 1-dodecanoyl-sn-glycerol 3-phosphate + H2O → Dodecanoate (n-C12:0) + Glycerol 3-phosphate + H+ in the periplasm. Lysophospholipase L1 (2-acylglycerophosphotidate, n-C12:0) (periplasm) (EC 3.1.1.5), encoded by WP_084487961.1.
- H2O + Phosphatidylglycerol (didodecanoyl, n-C12:0) → 2-Acyl-sn-glycero-3-phosphoglycerol (n-C12:0) + Dodecanoate (n-C12:0) + H+ in the periplasm. Phospholipase A1 (phosphatidylglycerol, n-C12:0) (periplasm), encoded by WP_084488193.1.
- H2O + Phosphatidylglycerol (didodecanoyl, n-C12:0) → 1-Acyl-sn-glycero-3-phosphoglycerol (n-C12:0) + Dodecanoate (n-C12:0) + H+ in the periplasm. Phospholipase A2 (phosphatidylglycerol, n-C12:0) (periplasm), encoded by WP_084488193.1.
- 1-Acyl-sn-glycero-3-phosphoglycerol (n-C12:0) + H2O → Dodecanoate (n-C12:0) + Glycerophosphoglycerol + H+ in the periplasm. Lysophospholipase L1 (2-acylglycerophosphoglycerol, n-C12:0) (periplasm), encoded by WP_084487961.1.
- Glycerophosphoglycerol + H2O → Glycerol + Glycerol 3-phosphate + H+ in the periplasm. Glycerophosphodiester phosphodiesterase (Glycerophosphoglycerol) (EC 3.1.4.46), encoded by WP_035160036.1.
- 2 Phosphatidylglycerol (dihexadecanoyl, n-C16:0) ⇌ Cardiolipin (tetrahexadecanoyl, n-C16:0) + Glycerol in the periplasm. Cardiolipin synthase (periplasmic, n-C16:0), encoded by WP_024950825.1 or WP_024951991.1.
- Cardiolipin (tetrahexadecanoyl, n-C16:0) + H2O → H+ + 1,2-dihexadecanoyl-sn-glycerol 3-phosphate + Phosphatidylglycerol (dihexadecanoyl, n-C16:0) in the periplasm. Cardiolipin hydrolase (periplasm, n-C16:0), no gene assigned.
- H2O + 1,2-dihexadecanoyl-sn-glycerol 3-phosphate → 1-hexadecanoyl-sn-glycerol 3-phosphate + H+ + Hexadecanoate (n-C16:0) in the periplasm. Phospholipase A2 (phosphatidate, n-C16:0) (periplasm) (EC 3.1.1.4), encoded by WP_084488193.1.
- 1-hexadecanoyl-sn-glycerol 3-phosphate + H2O → Glycerol 3-phosphate + H+ + Hexadecanoate (n-C16:0) in the periplasm. Lysophospholipase L1 (2-acylglycerophosphotidate, n-C16:0) (periplasm) (EC 3.1.1.5), encoded by WP_084487961.1.
- H2O + Phosphatidylglycerol (dihexadecanoyl, n-C16:0) → 2-Acyl-sn-glycero-3-phosphoglycerol (n-C16:0) + H+ + Hexadecanoate (n-C16:0) in the periplasm. Phospholipase A1 (phosphatidylglycerol, n-C16:0) (periplasm), encoded by WP_084488193.1.
- H2O + Phosphatidylglycerol (dihexadecanoyl, n-C16:0) → 1-Acyl-sn-glycero-3-phosphoglycerol (n-C16:0) + H+ + Hexadecanoate (n-C16:0) in the periplasm. Phospholipase A2 (phosphatidylglycerol, n-C16:0) (periplasm), encoded by WP_084488193.1.
- 1-Acyl-sn-glycero-3-phosphoglycerol (n-C16:0) + H2O → Glycerophosphoglycerol + H+ + Hexadecanoate (n-C16:0) in the periplasm. Lysophospholipase L1 (2-acylglycerophosphoglycerol, n-C16:0) (periplasm), encoded by WP_084487961.1.
- 2 Phosphatidylglycerol (dihexadec-9-enoyl, n-C16:1) ⇌ Cardiolipin (tetrahexadec-9-enoyl, n-C16:1) + Glycerol in the periplasm. Cardiolipin synthase (periplasmic, n-C16:1), encoded by WP_024950825.1 or WP_024951991.1.
- Cardiolipin (tetrahexadec-9-enoyl, n-C16:1) + H2O → H+ + 1,2-dihexadec-9-enoyl-sn-glycerol 3-phosphate + Phosphatidylglycerol (dihexadec-9-enoyl, n-C16:1) in the periplasm. Cardiolipin hydrolase (periplasm, n-C16:1), no gene assigned.
- H2O + 1,2-dihexadec-9-enoyl-sn-glycerol 3-phosphate → 1-hexadec-9-enoyl-sn-glycerol 3-phosphate + H+ + Hexadecenoate (n-C16:1) in the periplasm. Phospholipase A2 (phosphatidate, n-C16:1) (periplasm), encoded by WP_084488193.1.
- 1-hexadec-9-enoyl-sn-glycerol 3-phosphate + H2O → Glycerol 3-phosphate + H+ + Hexadecenoate (n-C16:1) in the periplasm. Lysophospholipase L1 (2-acylglycerophosphotidate, n-C16:1) (periplasm), encoded by WP_084487961.1.
- H2O + Phosphatidylglycerol (dihexadec-9-enoyl, n-C16:1) → 2-Acyl-sn-glycero-3-phosphoglycerol (n-C16:1) + H+ + Hexadecenoate (n-C16:1) in the periplasm. Phospholipase A1 (phosphatidylglycerol, n-C16:1) (periplasm), encoded by WP_084488193.1.
- H2O + Phosphatidylglycerol (dihexadec-9-enoyl, n-C16:1) → 1-Acyl-sn-glycero-3-phosphoglycerol (n-C16:1) + H+ + Hexadecenoate (n-C16:1) in the periplasm. Phospholipase A2 (phosphatidylglycerol, n-C16:1) (periplasm), encoded by WP_084488193.1.
- 1-Acyl-sn-glycero-3-phosphoglycerol (n-C16:1) + H2O → Glycerophosphoglycerol + H+ + Hexadecenoate (n-C16:1) in the periplasm. Lysophospholipase L1 (2-acylglycerophosphoglycerol, n-C16:1) (periplasm), encoded by WP_084487961.1.
- 2 Phosphatidylglycerol (dioctadecanoyl, n-C18:0) ⇌ Cardiolipin (tetraoctadecanoyl, n-C18:0) + Glycerol in the periplasm. Cardiolipin synthase (periplasmic, n-C18:0), encoded by WP_024950825.1 or WP_024951991.1.
- Cardiolipin (tetraoctadecanoyl, n-C18:0) + H2O → H+ + 1,2-dioctadecanoyl-sn-glycerol 3-phosphate + Phosphatidylglycerol (dioctadecanoyl, n-C18:0) in the periplasm. Cardiolipin hydrolase (periplasm, n-C18:0), no gene assigned.
- H2O + 1,2-dioctadecanoyl-sn-glycerol 3-phosphate → 1-octadecanoyl-sn-glycerol 3-phosphate + H+ + Octadecanoate (n-C18:0) in the periplasm. Phospholipase A2 (phosphatidate, n-C18:0) (periplasm) (EC 3.1.1.4), encoded by WP_084488193.1.
- 1-octadecanoyl-sn-glycerol 3-phosphate + H2O → Glycerol 3-phosphate + H+ + Octadecanoate (n-C18:0) in the periplasm. Lysophospholipase L1 (2-acylglycerophosphotidate, n-C18:0) (periplasm) (EC 3.1.1.5), encoded by WP_084487961.1.
- H2O + Phosphatidylglycerol (dioctadecanoyl, n-C18:0) → 2-Acyl-sn-glycero-3-phosphoglycerol (n-C18:0) + H+ + Octadecanoate (n-C18:0) in the periplasm. Phospholipase A1 (phosphatidylglycerol, n-C18:0) (periplasm), encoded by WP_084488193.1.
- H2O + Phosphatidylglycerol (dioctadecanoyl, n-C18:0) → 1-Acyl-sn-glycero-3-phosphoglycerol (n-C18:0) + H+ + Octadecanoate (n-C18:0) in the periplasm. Phospholipase A2 (phosphatidylglycerol, n-C18:0) (periplasm), encoded by WP_084488193.1.
- 1-Acyl-sn-glycero-3-phosphoglycerol (n-C18:0) + H2O → Glycerophosphoglycerol + H+ + Octadecanoate (n-C18:0) in the periplasm. Lysophospholipase L1 (2-acylglycerophosphoglycerol, n-C18:0) (periplasm), encoded by WP_084487961.1.
- 2 Phosphatidylglycerol (dioctadec-11-enoyl, n-C18:1) ⇌ Cardiolipin (tetraoctadec-11-enoyl, n-C18:1) + Glycerol in the periplasm. Cardiolipin synthase (periplasmic, n-C18:1), encoded by WP_024950825.1 or WP_024951991.1.
- Cardiolipin (tetraoctadec-11-enoyl, n-C18:1) + H2O → H+ + 1,2-dioctadec-11-enoyl-sn-glycerol 3-phosphate + Phosphatidylglycerol (dioctadec-11-enoyl, n-C18:1) in the periplasm. Cardiolipin hydrolase (periplasm, n-C18:1), no gene assigned.
- H2O + 1,2-dioctadec-11-enoyl-sn-glycerol 3-phosphate → 1-octadec-11-enoyl-sn-glycerol 3-phosphate + H+ + Octadecenoate (n-C18:1) in the periplasm. Phospholipase A2 (phosphatidate, n-C18:1) (periplasm), encoded by WP_084488193.1.
- 1-octadec-11-enoyl-sn-glycerol 3-phosphate + H2O → Glycerol 3-phosphate + H+ + Octadecenoate (n-C18:1) in the periplasm. Lysophospholipase L1 (2-acylglycerophosphotidate, n-C18:1) (periplasm), encoded by WP_084487961.1.
- H2O + Phosphatidylglycerol (dioctadec-11-enoyl, n-C18:1) → 2-Acyl-sn-glycero-3-phosphoglycerol (n-C18:1) + H+ + Octadecenoate (n-C18:1) in the periplasm. Phospholipase A1 (phosphatidylglycerol, n-C18:1) (periplasm), encoded by WP_084488193.1.
- H2O + Phosphatidylglycerol (dioctadec-11-enoyl, n-C18:1) → 1-Acyl-sn-glycero-3-phosphoglycerol (n-C18:1) + H+ + Octadecenoate (n-C18:1) in the periplasm. Phospholipase A2 (phosphatidylglycerol, n-C18:1) (periplasm), encoded by WP_084488193.1.
- 1-Acyl-sn-glycero-3-phosphoglycerol (n-C18:1) + H2O → Glycerophosphoglycerol + H+ + Octadecenoate (n-C18:1) in the periplasm. Lysophospholipase L1 (2-acylglycerophosphoglycerol, n-C18:1) (periplasm), encoded by WP_084487961.1.
- H2O + Phosphatidylglycerophosphate (ditetradecanoyl, n-C14:0) → Phosphatidylglycerol (ditetradecanoyl, n-C14:0) + Phosphate in the periplasm. Phosphatidylglycerol phosphate phosphatase (periplasm, n-C14:0), no gene assigned.
- H2O + Phosphatidylglycerol (ditetradecanoyl, n-C14:0) → 2-Acyl-sn-glycero-3-phosphoglycerol (n-C14:0) + H+ + Tetradecanoate (n-C14:0) in the periplasm. Phospholipase A1 (phosphatidylglycerol, n-C14:0) (periplasm), encoded by WP_084488193.1.
- H2O + Phosphatidylglycerol (ditetradecanoyl, n-C14:0) → 1-Acyl-sn-glycero-3-phosphoglycerol (n-C14:0) + H+ + Tetradecanoate (n-C14:0) in the periplasm. Phospholipase A2 (phosphatidylglycerol, n-C14:0) (periplasm), encoded by WP_084488193.1.
- 1-Acyl-sn-glycero-3-phosphoglycerol (n-C14:0) + H2O → Glycerophosphoglycerol + H+ + Tetradecanoate (n-C14:0) in the periplasm. Lysophospholipase L1 (2-acylglycerophosphoglycerol, n-C14:0) (periplasm), encoded by WP_084487961.1.
- H2O + Phosphatidylglycerophosphate (ditetradec-7-enoyl, n-C14:1) → Phosphatidylglycerol (ditetradec-7-enoyl, n-C14:1) + Phosphate in the periplasm. Phosphatidylglycerol phosphate phosphatase (periplasm, n-C14:1), no gene assigned.
- H2O + Phosphatidylglycerol (ditetradec-7-enoyl, n-C14:1) → 2-Acyl-sn-glycero-3-phosphoglycerol (n-C14:1) + H+ + Tetradecenoate (n-C14:1) in the periplasm. Phospholipase A1 (phosphatidylglycerol, n-C14:1) (periplasm), encoded by WP_084488193.1.
- H2O + Phosphatidylglycerol (ditetradec-7-enoyl, n-C14:1) → 1-Acyl-sn-glycero-3-phosphoglycerol (n-C14:1) + H+ + Tetradecenoate (n-C14:1) in the periplasm. Phospholipase A2 (phosphatidylglycerol, n-C14:1) (periplasm), encoded by WP_084488193.1.
- 1-Acyl-sn-glycero-3-phosphoglycerol (n-C14:1) + H2O → Glycerophosphoglycerol + H+ + Tetradecenoate (n-C14:1) in the periplasm. Lysophospholipase L1 (2-acylglycerophosphoglycerol, n-C14:1) (periplasm), encoded by WP_084487961.1.
- H2O + Phosphatidylglycerophosphate (dihexadecanoyl, n-C16:0) → Phosphatidylglycerol (dihexadecanoyl, n-C16:0) + Phosphate in the periplasm. Phosphatidylglycerol phosphate phosphatase (periplasm, n-C16:0) (EC 3.1.3.27), encoded by WP_024951171.1.
- H2O + Phosphatidylglycerophosphate (dihexadec-9-enoyl, n-C16:1) → Phosphatidylglycerol (dihexadec-9-enoyl, n-C16:1) + Phosphate in the periplasm. Phosphatidylglycerol phosphate phosphatase (periplasm, n-C16:1) (EC 3.1.3.27), encoded by WP_024951171.1.
- H2O + Phosphatidylglycerophosphate (dioctadecanoyl, n-C18:0) → Phosphatidylglycerol (dioctadecanoyl, n-C18:0) + Phosphate in the periplasm. Phosphatidylglycerol phosphate phosphatase (periplasm, n-C18:0) (EC 3.1.3.27), encoded by WP_024951171.1.
- H2O + Phosphatidylglycerophosphate (dioctadec-11-enoyl, n-C18:1) → Phosphatidylglycerol (dioctadec-11-enoyl, n-C18:1) + Phosphate in the periplasm. Phosphatidylglycerol phosphate phosphatase (periplasm, n-C18:1) (EC 3.1.3.27), encoded by WP_024951171.1.
- H2O + Phosphatidylethanolamine (didodecanoyl, n-C12:0) → 2-Acyl-sn-glycero-3-phosphoethanolamine (n-C12:0) + Dodecanoate (n-C12:0) + H+ in the periplasm. Phospholipase A1 (phosphatidylethanolamine, n-C12:0) (periplasm), encoded by WP_084488193.1.
- H2O + Phosphatidylethanolamine (ditetradecanoyl, n-C14:0) → 2-Acyl-sn-glycero-3-phosphoethanolamine (n-C14:0) + H+ + Tetradecanoate (n-C14:0) in the periplasm. Phospholipase A1 (phosphatidylethanolamine, n-C14:0) (periplasm), encoded by WP_084488193.1.
- H2O + Phosphatidylethanolamine (ditetradec-7-enoyl, n-C14:1) → 2-Acyl-sn-glycero-3-phosphoethanolamine (n-C14:1) + H+ + Tetradecenoate (n-C14:1) in the periplasm. Phospholipase A1 (phosphatidylethanolamine, n-C14:1) (periplasm), encoded by WP_084488193.1.
- H2O + Phosphatidylethanolamine (dihexadecanoyl, n-C16:0) → 2-Acyl-sn-glycero-3-phosphoethanolamine (n-C16:0) + H+ + Hexadecanoate (n-C16:0) in the periplasm. Phospholipase A1 (phosphatidylethanolamine, n-C16:0) (periplasm) (EC 3.1.1.32), encoded by WP_084488193.1.
- H2O + Phosphatidylethanolamine (dihexadec-9enoyl, n-C16:1) → 2-Acyl-sn-glycero-3-phosphoethanolamine (n-C16:1) + H+ + Hexadecenoate (n-C16:1) in the periplasm. Phospholipase A1 (phosphatidylethanolamine, n-C16:1) (periplasm), encoded by WP_084488193.1.
- H2O + Phosphatidylethanolamine (dioctadecanoyl, n-C18:0) → 2-Acyl-sn-glycero-3-phosphoethanolamine (n-C18:0) + H+ + Octadecanoate (n-C18:0) in the periplasm. Phospholipase A1 (phosphatidylethanolamine, n-C18:0) (periplasm) (EC 3.1.1.32), encoded by WP_084488193.1.
- H2O + Phosphatidylethanolamine (dioctadec-11-enoyl, n-C18:1) → 2-Acyl-sn-glycero-3-phosphoethanolamine (n-C18:1) + H+ + Octadecenoate (n-C18:1) in the periplasm. Phospholipase A1 (phosphatidylethanolamine, n-C18:1) (periplasm), encoded by WP_084488193.1.
- H2O + 1,2-ditetradecanoyl-sn-glycerol 3-phosphate → 1-tetradecanoyl-sn-glycerol 3-phosphate + H+ + Tetradecanoate (n-C14:0) in the periplasm. Phospholipase A2 (phosphatidate, n-C14:0) (periplasm) (EC 3.1.1.4), encoded by WP_084488193.1.
- 1-tetradecanoyl-sn-glycerol 3-phosphate + H2O → Glycerol 3-phosphate + H+ + Tetradecanoate (n-C14:0) in the periplasm. Lysophospholipase L1 (2-acylglycerophosphotidate, n-C14:0) (periplasm) (EC 3.1.1.5), encoded by WP_084487961.1.
- H2O + 1,2-ditetradec-7-enoyl-sn-glycerol 3-phosphate → 1-tetradec-7-enoyl-sn-glycerol 3-phosphate + H+ + Tetradecenoate (n-C14:1) in the periplasm. Phospholipase A2 (phosphatidate, n-C14:1) (periplasm) (EC 3.1.1.4), encoded by WP_084488193.1.
- 1-tetradec-7-enoyl-sn-glycerol 3-phosphate + H2O → Glycerol 3-phosphate + H+ + Tetradecenoate (n-C14:1) in the periplasm. Lysophospholipase L1 (2-acylglycerophosphotidate, n-C14:1) (periplasm) (EC 3.1.1.5), encoded by WP_084487961.1.
- H2O + Phosphatidylethanolamine (didodecanoyl, n-C12:0) → 1-Acyl-sn-glycero-3-phosphoethanolamine (n-C12:0) + Dodecanoate (n-C12:0) + H+ in the periplasm. Phospholipase A2 (phosphatidylethanolamine, n-C12:0) (periplasm), encoded by WP_084488193.1.
- 1-Acyl-sn-glycero-3-phosphoethanolamine (n-C12:0) + H2O → Dodecanoate (n-C12:0) + Sn-Glycero-3-phosphoethanolamine + H+ in the periplasm. Lysophospholipase L1 (2-acylglycerophosphoethanolamine, n-C12:0) (periplasm), encoded by WP_084487961.1.
- Sn-Glycero-3-phosphoethanolamine + H2O → Ethanolamine + Glycerol 3-phosphate + H+ in the periplasm. Glycerophosphodiester phosphodiesterase (Glycerophosphoethanolamine) (EC 3.1.4.46), encoded by WP_035160036.1.
- H2O + Phosphatidylethanolamine (ditetradecanoyl, n-C14:0) → 1-Acyl-sn-glycero-3-phosphoethanolamine (n-C14:0) + H+ + Tetradecanoate (n-C14:0) in the periplasm. Phospholipase A2 (phosphatidylethanolamine, n-C14:0) (periplasm), encoded by WP_084488193.1.
- 1-Acyl-sn-glycero-3-phosphoethanolamine (n-C14:0) + H2O → Sn-Glycero-3-phosphoethanolamine + H+ + Tetradecanoate (n-C14:0) in the periplasm. Lysophospholipase L1 (2-acylglycerophosphoethanolamine, n-C14:0) (periplasm), encoded by WP_084487961.1.
- H2O + Phosphatidylethanolamine (ditetradec-7-enoyl, n-C14:1) → 1-Acyl-sn-glycero-3-phosphoethanolamine (n-C14:1) + H+ + Tetradecenoate (n-C14:1) in the periplasm. Phospholipase A2 (phosphatidylethanolamine, n-C14:1) (periplasm), encoded by WP_084488193.1.
- 1-Acyl-sn-glycero-3-phosphoethanolamine (n-C14:1) + H2O → Sn-Glycero-3-phosphoethanolamine + H+ + Tetradecenoate (n-C14:1) in the periplasm. Lysophospholipase L1 (2-acylglycerophosphoethanolamine, n-C14:1) (periplasm), encoded by WP_084487961.1.
- H2O + Phosphatidylethanolamine (dihexadecanoyl, n-C16:0) → 1-Acyl-sn-glycero-3-phosphoethanolamine (n-C16:0) + H+ + Hexadecanoate (n-C16:0) in the periplasm. Phospholipase A2 (phosphatidylethanolamine, n-C16:0) (periplasm), encoded by WP_084488193.1.
- 1-Acyl-sn-glycero-3-phosphoethanolamine (n-C16:0) + H2O → Sn-Glycero-3-phosphoethanolamine + H+ + Hexadecanoate (n-C16:0) in the periplasm. Lysophospholipase L1 (2-acylglycerophosphoethanolamine, n-C16:0) (periplasm), encoded by WP_084487961.1.
- H2O + Phosphatidylethanolamine (dihexadec-9enoyl, n-C16:1) → 1-Acyl-sn-glycero-3-phosphoethanolamine (n-C16:1) + H+ + Hexadecenoate (n-C16:1) in the periplasm. Phospholipase A2 (phosphatidylethanolamine, n-C16:1) (periplasm), encoded by WP_084488193.1.
- 1-Acyl-sn-glycero-3-phosphoethanolamine (n-C16:1) + H2O → Sn-Glycero-3-phosphoethanolamine + H+ + Hexadecenoate (n-C16:1) in the periplasm. Lysophospholipase L1 (2-acylglycerophosphoethanolamine, n-C16:1) (periplasm), encoded by WP_084487961.1.
- H2O + Phosphatidylethanolamine (dioctadecanoyl, n-C18:0) → 1-Acyl-sn-glycero-3-phosphoethanolamine (n-C18:0) + H+ + Octadecanoate (n-C18:0) in the periplasm. Phospholipase A2 (phosphatidylethanolamine, n-C18:0) (periplasm), encoded by WP_084488193.1.
- 1-Acyl-sn-glycero-3-phosphoethanolamine (n-C18:0) + H2O → Sn-Glycero-3-phosphoethanolamine + H+ + Octadecanoate (n-C18:0) in the periplasm. Lysophospholipase L1 (2-acylglycerophosphoethanolamine, n-C18:0) (periplasm), encoded by WP_084487961.1.
- H2O + Phosphatidylethanolamine (dioctadec-11-enoyl, n-C18:1) → 1-Acyl-sn-glycero-3-phosphoethanolamine (n-C18:1) + H+ + Octadecenoate (n-C18:1) in the periplasm. Phospholipase A2 (phosphatidylethanolamine, n-C18:1) (periplasm), encoded by WP_084488193.1.
- 1-Acyl-sn-glycero-3-phosphoethanolamine (n-C18:1) + H2O → Sn-Glycero-3-phosphoethanolamine + H+ + Octadecenoate (n-C18:1) in the periplasm. Lysophospholipase L1 (2-acylglycerophosphoethanolamine, n-C18:1) (periplasm), encoded by WP_084487961.1.